Urea cycle in Lichenibacterium ramalinae

Class: Nitrogen metabolism. Proteins placed by automatic annotation (unreviewed entries).

Sub-pathway: L-ornithine and urea from L-arginine
Step 1 of 1: arginase (EC 3.5.3.1). Genes: rocF (D3272_14870, A0A4Q2RAR0)
  L-arginine + H2O = urea + L-ornithine [RHEA:20569]
